# Cell wall organisation > hemicellulose > heteromannan > modification and degradation

Organism: Oryza alta
Source: MapMan bin assignment (PLAZA 5.0)

Cell wall organisation > hemicellulose > heteromannan > modification and degradation > mannan O-acetyltransferase (MOAT) (4):
- GWHGAZTO033302
- GWHGAZTO039070
- GWHGAZTO082366
- GWHGAZTO087785

Cell wall organisation > hemicellulose > heteromannan > modification and degradation > endo-beta-1,4-mannanase (22):
- GWHGAZTO004252
- GWHGAZTO087041
- GWHGAZTO057345
- GWHGAZTO057344
- GWHGAZTO020967
- GWHGAZTO005020
- GWHGAZTO011583
- GWHGAZTO056582
- GWHGAZTO027430
- GWHGAZTO077312
- GWHGAZTO005021
- GWHGAZTO038278
- GWHGAZTO027433
- GWHGAZTO010197
- GWHGAZTO065406
- GWHGAZTO020966
- GWHGAZTO071491
- GWHGAZTO072580
- GWHGAZTO013423
- GWHGAZTO034058
- GWHGAZTO082991
- GWHGAZTO077311

Identifier: 21.2.3.2
Parent bin: Cell wall organisation > hemicellulose > heteromannan
Child terms with annotated genes: Cell wall organisation > hemicellulose > heteromannan > modification and degradation > mannan O-acetyltransferase (MOAT) (4); Cell wall organisation > hemicellulose > heteromannan > modification and degradation > endo-beta-1,4-mannanase (22)
